Carbohydrate-active enzymes of one genome, by CAZy family (locus or protein name [GenBank protein]).
Glycoside Hydrolases (GH) in 38 proteins; GlycosylTransferases (GT) in 50 proteins; Carbohydrate Esterases (CE) in 16 proteins; Carbohydrate-Binding Modules (CBM) in 5 proteins

GH3
  MYCODSM44623_05285 [ASL11960.1]
  MYCODSM44623_05198 [ASL11873.1]
GH5
  MYCODSM44623_00305 [ASL07088.1]
  MYCODSM44623_02411 (fragment) [ASL09142.1]
GH13
  MYCODSM44623_02973 [ASL09689.1]
  MYCODSM44623_01916 [ASL08658.1]
  MYCODSM44623_05394 [ASL12069.1]
  MYCODSM44623_03368 [ASL10076.1]
GH15
  MYCODSM44623_01990 [ASL08730.1]
  MYCODSM44623_03239 [ASL09950.1]
GH16
  MYCODSM44623_05118 [ASL11796.1]
  MYCODSM44623_02894 [ASL09610.1]
GH38
  MYCODSM44623_04760 [ASL11449.1]
GH57
  MYCODSM44623_04058 [ASL10756.1]
GH65
  MYCODSM44623_04602 [ASL11292.1]
GH76
  MYCODSM44623_05066 [ASL11745.1]
GH77
  MYCODSM44623_03066 [ASL09780.1]
GH92
  MYCODSM44623_04798 [ASL11484.1]
GH172
  MYCODSM44623_00371 [ASL07152.1]
GH178
  MYCODSM44623_02880 [ASL09596.1]
GH183
  MYCODSM44623_01281 [ASL08039.1]
  MYCODSM44623_00401 [ASL07180.1]
GHnc
  MYCODSM44623_02953 [ASL09669.1]
  MYCODSM44623_01633 [ASL08383.1]
  MYCODSM44623_00742 [ASL07511.1]
  MYCODSM44623_05508 [ASL12182.1]
  MYCODSM44623_03994 [ASL10694.1]
  MYCODSM44623_01422 [ASL08177.1]
  MYCODSM44623_00638 [ASL07413.1]
  MYCODSM44623_01238 [ASL07996.1]
  MYCODSM44623_05584 [ASL12258.1]
  MYCODSM44623_01868 [ASL08613.1]
  MYCODSM44623_02815 [ASL09531.1]
  MYCODSM44623_02877 [ASL09593.1]
GT1
  MYCODSM44623_01386 (fragment) [ASL08142.1]
  MYCODSM44623_03428 [ASL10134.1]
  MYCODSM44623_04079 [ASL10777.1]
  MYCODSM44623_03423 [ASL10129.1]
  MYCODSM44623_03427 [ASL10133.1]
  MYCODSM44623_01490 (fragment) [ASL08242.1]
  MYCODSM44623_02870 [ASL09586.1]
  MYCODSM44623_01387 (fragment) [ASL08143.1]
  MYCODSM44623_03817 [ASL10517.1]
  MYCODSM44623_03422 [ASL10128.1]
GT2
  MYCODSM44623_04723 [ASL11412.1]
  MYCODSM44623_00228 [ASL07016.1]
  MYCODSM44623_02612 (Ppm1B) [ASL09340.1]
  MYCODSM44623_00487 [ASL07263.1]
  MYCODSM44623_00255 [ASL07043.1]
  MYCODSM44623_04875 [ASL11557.1]
  MYCODSM44623_04462 [ASL11154.1]
  MYCODSM44623_05019 [ASL11699.1]
GT4
  MYCODSM44623_01381 [ASL08137.1]
  MYCODSM44623_04263 [ASL10956.1]
  MYCODSM44623_05236 [ASL11911.1]
  MYCODSM44623_01114 [ASL07872.1]
  MYCODSM44623_04853 [ASL11535.1]
  MYCODSM44623_02481 [ASL09212.1]
  MYCODSM44623_03661 [ASL10365.1]
  MYCODSM44623_04059 [ASL10757.1]
  MYCODSM44623_02324 [ASL09057.1]
  MYCODSM44623_02878 [ASL09594.1]
  MYCODSM44623_04932 [ASL11614.1]
GT20
  MYCODSM44623_00624 [ASL07399.1]
GT28
  MYCODSM44623_02513 (MurG) [ASL09242.1]
GT35
  MYCODSM44623_01770 [ASL08516.1]
GT39
  MYCODSM44623_01370 [ASL08126.1]
GT51
  MYCODSM44623_00443 (PonA) [ASL07221.1]
  MYCODSM44623_00073 [ASL06863.1]
GT53
  MYCODSM44623_00247 (EmbC) [ASL07035.1]
  MYCODSM44623_00242 (EmbB) [ASL07030.1]
  MYCODSM44623_00243 [ASL07031.1]
GT81
  MYCODSM44623_01617 [ASL08367.1]
GT83
  MYCODSM44623_05117 [ASL11795.1]
  MYCODSM44623_03294 [ASL10003.1]
GT85
  MYCODSM44623_00248 [ASL07036.1]
GT87
  MYCODSM44623_02488 [ASL09219.1]
  MYCODSM44623_01567 [ASL08318.1]
GT119
  MYCODSM44623_02512 (FtsW) [ASL09241.1]
  MYCODSM44623_00025 [ASL06816.1]
GTnc
  MYCODSM44623_03738 [ASL10438.1]
  MYCODSM44623_01388 [ASL08144.1]
GTnc+GT4
  MYCODSM44623_01389 [ASL08145.1]
CE1
  MYCODSM44623_00232 [ASL07020.1]
  MYCODSM44623_00233 [ASL07021.1]
  MYCODSM44623_05391 [ASL12066.1]
  MYCODSM44623_02951 [ASL09667.1]
CE5
  MYCODSM44623_02357 [ASL09090.1]
  MYCODSM44623_04524 [ASL11216.1]
  MYCODSM44623_05432 [ASL12106.1]
  MYCODSM44623_02833 [ASL09549.1]
  MYCODSM44623_04650 [ASL11340.1]
  MYCODSM44623_03780 [ASL10480.1]
  MYCODSM44623_02828 (Cut1) [ASL09544.1]
  MYCODSM44623_00378 [ASL07159.1]
  MYCODSM44623_04651 (fragment) [ASL11341.1]
CE9
  MYCODSM44623_04549 [ASL11241.1]
CE14
  MYCODSM44623_01471 [ASL08224.1]
  MYCODSM44623_01578 [ASL08329.1]
CBM2
  MYCODSM44623_02821 [ASL09537.1]
CBM48+GH13
  MYCODSM44623_03369 [ASL10077.1]
  MYCODSM44623_04292 [ASL10985.1]
  MYCODSM44623_01768 [ASL08514.1]
  MYCODSM44623_03367 [ASL10075.1]

Together, these records describe Mycobacterium intracellulare subsp. chimaera DSM 44623.